Organism: Manihot esculenta
Source: CassavaCyc enzyme list, placed on PMN pathways by enzyme name (computationally predicted pathway/genome database)

Reaction steps:
1. a 5,10-methenyltetrahydrofolate + H2O <=> an N10-formyltetrahydrofolate + H+ (EC 3.5.4.9)
   enzyme: methenyltetrahydrofolate cyclohydrolase, encoded by Manes.05G064400, Manes.01G216600, Manes.09G119500, Manes.04G151700
2. an N10-formyltetrahydrofolate + N1-(5-phospho-β-D-ribosyl)glycinamide => a tetrahydrofolate + N2-formyl-N1-(5-phospho-β-D-ribosyl)glycinamide + H+ (EC 2.1.2.2)
   enzyme: phosphoribosylglycinamide formyltransferase, encoded by Manes.03G134302

Genes (5): Manes.05G064400, Manes.01G216600, Manes.09G119500, Manes.04G151700, Manes.03G134302

Pathway name: tetrahydrofolate salvage from 5,10-methenyltetrahydrofolate

Identifier: PWY-6613
Synonyms: folic acid salvage; folate salvage; THF salvage
Pathway class: Folate Biosynthesis
Linked pathways: 5,6,7,8-tetrahydrofolate -> folate polyglutamylation
Evidence in the reference record: experimental

Summary (from the reference record of this pathway):
General Background

Tetrahydrofolate (vitamin B9) and its derivatives, commonly termed folates, are essential cofactors that facilitate the transfer of one-carbon units from donor molecules into important biosynthetic pathways leading to methionine, purine, and pyrimidine biosynthesis. Folates also mediate the interconversion of serine and glycine, play a role in histidine catabolism [PMID 11001804], and in plants are also involved in photorespiration, amino acid metabolism and chloroplastic protein biosynthesis [PMID 11960743] [PMID 12644692].

Folates are abundant in green leaves, and folic acid was initially isolated from a large amount (four tons) of spinach leaves. The name folate is derived from the Latin folium (leaf) [PMID 3067148].

Folates are modified by the addition of glutamate moieties conjugated one to another via a series of γ-glutamyl links to form an oligo-γ-glutamyl tail. The polyglutamylated forms are usually preferred by the enzymes that use folates since the turnover rate of those compounds is markedly increased [PMID 9190084]. In addition, in eukaryotic cells the glutamylated forms of folate facilitate the retention of the vitamin within the cell and its subcellular compartments [PMID 1916088].

tetrahydropteroyl mono-L-glutamate (H4PteGlu1) is merely the parent structure of this large family of coenzymes. Members of the family differ in the oxidation state of the pteridine ring, the character of the one-carbon substituent at the N5 and N10 positions (see folate transformations I), and the number of conjugated glutamate residues (see folate polyglutamylation).

About This Pathway

While plants and many microorganisms can synthesize folate coenzymes by the de novo synthesis pathway (see superpathway of tetrahydrofolate biosynthesis), many of them are also capable of salvaging folate from different varieties, such as the 5,10-methenyl form, or the 5- or 10-formyl forms. This pathway describes the conversion of pre-existing 5,10-methylene-tetrahydrofolate and N10-formyl-tetrahydrofolate to tetrahydrofolate.

As vertebrates are not able to synthesize folate in vivo, they are absolutely dependent on nutritional sources, making folate a vitamin. Food folates exist mainly as the polyglutamylated forms N5-methyl-tetrahydrofolate and N10-formyl-tetrahydrofolate (formyl-H4PteGlun) [PMID 405403]. The polyglutamyl folates are first hydrolyzed to monoglutamate forms by γ-glutamyl hydrolase, and subsequently metabolized into N5-methyl-tetrahydropteroyl mono-L-glutamate. More about that process is found at the pathway glutamate removal from folates.

Insufficient supply of the vitamin in vertebrates leads to anemia in adults, and has been shown to cause neural tube malformation in human embryos [PMID 11744531]. In addition, folate defficiency has been linked to a number of other birth defects, several types of cancer, dementia, affective disorders, Down's syndrom, and serious conditions affecting pregnancy outcome (for a review, see [PMID 11001804]).
